L-valine biosynthesis in Algoriphagus kandeliae

Class: Amino-acid biosynthesis. Proteins placed by automatic annotation (unreviewed entries).

Sub-pathway: L-valine from pyruvate
Step 1 of 4: acetolactate synthase (EC 2.2.1.6). Genes: ilvN (E4S40_08500, A0A4Y9QX23), ilvB (E4S40_08495, A0A4Y9QX67)
  2 pyruvate + H(+) = (2S)-2-acetolactate + CO2 [RHEA:25249]
Step 3 of 4: dihydroxy-acid dehydratase (EC 4.2.1.9). Genes: ilvD (E4S40_08490, A0A4Y9QUH1)
  (2R,3R)-2,3-dihydroxy-3-methylpentanoate = (S)-3-methyl-2-oxopentanoate + H2O [RHEA:27694]
  (2R)-2,3-dihydroxy-3-methylbutanoate = 3-methyl-2-oxobutanoate + H2O [RHEA:24809]
Step 4 of 4: branched-chain-amino-acid transaminase (EC 2.6.1.42). Genes: E4S40_02085 (A0A4Y9R251)
  L-valine + 2-oxoglutarate = 3-methyl-2-oxobutanoate + L-glutamate [RHEA:24813]
  L-isoleucine + 2-oxoglutarate = (S)-3-methyl-2-oxopentanoate + L-glutamate [RHEA:24801]
  L-leucine + 2-oxoglutarate = 4-methyl-2-oxopentanoate + L-glutamate [RHEA:18321]

Not placed at a step:
Other members. Genes: ilvC (E4S40_08505, A0A4Y9QY30)
